Pathway: Biotin metabolism - Halorientalis sp. IM1011
KEGG pathway hali00780
Organism: Halorientalis sp. IM1011 (Prokaryotes > Archaea > Methanobacteriota > Halorientalis)
Genes are placed on KEGG's reference pathway by orthology. The organism may not use every step.
Class: Metabolism > Metabolism of cofactors and vitamins

## Biotin biosynthesis, BioU pathway, pimeloyl-ACP/CoA => biotin (module M00950, complete in this genome)
1) Pimeloyl-[acyl-carrier protein] => 8-Amino-7-oxononanoate. Pimeloyl-[acyl-carrier protein] + L-Alanine <=> 8-Amino-7-oxononanoate + Acyl-carrier protein + CO2 (R10124, EC 2.3.1.47). Catalysed by 8-amino-7-oxononanoate synthase: BV210_17470.
2) New starting compound: Pimeloyl-CoA => 8-Amino-7-oxononanoate. Pimeloyl-CoA + L-Alanine <=> 8-Amino-7-oxononanoate + CoA + CO2 (R03210, EC 2.3.1.47). Catalysed by 8-amino-7-oxononanoate synthase: BV210_17470.
3) 8-Amino-7-oxononanoate => 8-Amino-7-(carboxyamino)nonanoate. 8-Amino-7-oxononanoate + Protein lysine + CO2 <=> 8-Amino-7-(carboxyamino)nonanoate + [Protein]-(S)-2-amino-6-oxohexanoate (R12935, EC 2.6.1.121). Catalysed by 8-amino-7-oxononanoate carboxylating dehydrogenase: BV210_17475.
4) 8-Amino-7-(carboxyamino)nonanoate => Dethiobiotin. 8-Amino-7-(carboxyamino)nonanoate + ATP <=> Dethiobiotin + ADP + Orthophosphate (R12934, EC 6.3.3.3). Catalysed by dethiobiotin synthetase: BV210_17465.
5) Dethiobiotin => Biotin. Dethiobiotin + Sulfur donor + 2 S-Adenosyl-L-methionine + 2 e- + 2 H+ <=> Biotin + 2 L-Methionine + 2 5'-Deoxyadenosine (R01078, EC 2.8.1.6). Catalysed by biotin synthase: BV210_17480.

## Further reactions
3-Ketoglutaryl-[acp] methyl ester => 3-Hydroxyglutaryl-[acp] methyl ester. 3-Ketoglutaryl-[acp] methyl ester + NADPH + H+ <=> 3-Hydroxyglutaryl-[acp] methyl ester + NADP+ (R10116, EC 1.1.1.100). Catalysed by 3-oxoacyl-[acyl-carrier protein] reductase: BV210_04820, BV210_06420, BV210_08305, BV210_09310, BV210_17220, BV210_17375.
3-Ketopimeloyl-[acp] methyl ester => 3-Hydroxypimeloyl-[acp] methyl ester. 3-Ketopimeloyl-[acp] methyl ester + NADPH + H+ <=> 3-Hydroxypimeloyl-[acp] methyl ester + NADP+ (R10120, EC 1.1.1.100). Catalysed by 3-oxoacyl-[acyl-carrier protein] reductase: BV210_04820, BV210_06420, BV210_08305, BV210_09310, BV210_17220, BV210_17375.
7,8-Diaminononanoate => Dethiobiotin. ATP + 7,8-Diaminononanoate + CO2 <=> ADP + Orthophosphate + Dethiobiotin (R03182, EC 6.3.3.3). Catalysed by dethiobiotin synthetase: BV210_17465.
Biotin => Biotinyl-5'-AMP. ATP + Biotin <=> Diphosphate + Biotinyl-5'-AMP (R01074, EC 6.3.4.15). Catalysed by BirA family transcriptional regulator, biotin operon repressor / biotin---[acetyl-CoA-carboxylase] ligase: BV210_16025.
Biotinyl-5'-AMP => Holo-[carboxylase]. Biotinyl-5'-AMP + Apo-[carboxylase] <=> AMP + Holo-[carboxylase] (R05145, EC 6.3.4.15). Catalysed by BirA family transcriptional regulator, biotin operon repressor / biotin---[acetyl-CoA-carboxylase] ligase: BV210_16025.

## Modules complete in this genome
Biotin biosynthesis, BioU pathway, pimeloyl-ACP/CoA => biotin (M00950)
